Path2Models BMID000000141780: Purine metabolism
Organism: Botryotinia fuckeliana (strain B05.10)
71 reactions and 85 genes.
The model assigns no subsystems; reactions are grouped by the KEGG pathway of their KEGG reaction, so a group may be only a fragment of its pathway. Arrows are two-way because the pipeline did not curate directions.

reaction | equation | compartment | EC | gene rule | PMID
MNXR4545_i: ATP:pyruvate 2-O-phosphotransferase | pyruvate + ATP <-> H(+) + ADP + phosphoenolpyruvate | intracellular | 2.7.1.40 | Bcpic7 [BC1G_05305] | -
MNXR59149_i: GTP:pyruvate 2-O-phosphotransferase | H(+) + pyruvate + GTP <-> H(+) + GDP(2-) + phosphoenolpyruvate | intracellular | 2.7.1.40 | Bcpic7 [BC1G_05305] | -
MNXR55888_i: 2'-Deoxyguanosine 5'-diphosphate:oxidized-thioredoxin 2'-oxidoreductase | thioredoxin + GDP(2-) <-> thioredoxin disulfide + H2O + dGDP | intracellular | 1.17.4.1 | BCIN_04g06740 [BC1G_12274] or BCIN_08g01360 [BC1G_12690] | -
MNXR55214_i: ATP:dGMP phosphotransferase | dGDP + ADP <-> ATP + dGMP(2-) | intracellular | 2.7.4.12, 2.7.4.8 | Bcguk1 [BC1G_03844] | -
MNXR3894_i: 2'-Deoxyguanosine 5'-triphosphate diphosphohydrolase | H2O + dGTP(3-) <-> H(+) + diphosphate(3-) + dGMP(2-) | intracellular | 3.5.4.25, 3.6.1.-, 3.6.1.19, 3.6.1.23, 3.6.1.55, 3.6.1.56 | Bcham1 [BC1G_06081] | -
MNXR55597_i: 5-phosphoribosylamine:diphosphate phospho-alpha-D-ribosyltransferase (glutamate-amidating) | H2O + L-glutamine zwitterion + 5-phosphoribosyl diphosphate <-> diphosphate(3-) + 5-phosphonato-D-ribosylaminium(1-) + L-glutamate | intracellular | 2.4.2.14 | Bcade4 [BC1G_09967] | -
MNXR32727_i: Xanthosine-5'-phosphate:L-glutamine amido-ligase (AMP-forming) | H2O + 5'-xanthylate(2-) + ATP + L-glutamine zwitterion <-> 2 H(+) + diphosphate(3-) + GMP(3-) + AMP + L-glutamate | intracellular | 6.3.4.1, 6.3.5.2 | Bcgua1 [BC1G_03578] | -
MNXR55855_i: 5'-Phosphoribosylformylglycinamide:L-glutamine amido-ligase (ADP-forming) | H2O + ATP + L-glutamine zwitterion + N(2)-formyl-N(1)-(5-phospho-D-ribosyl)glycinamide(2-) <-> H(+) + 2-(Formamido)-N1-(5-prime-phosphoribosyl)acetamidine + ADP + L-glutamate + phosphate | intracellular | 6.3.5.3 | Bcade6 [BC1G_02577] | -
MNXR55853_i: 2-(Formamido)-N1-(5-phosphoribosyl)acetamidine cyclo-ligase (ADP-forming) | H(+) + ATP + 2-(Formamido)-N1-(5-prime-phosphoribosyl)acetamidine <-> H(+) + 5-amino-1-(5-phosphonato-D-ribosyl)imidazol-3-ium + ADP + phosphate | intracellular | 6.3.3.1 | Bcade5 [BC1G_00842] | -
MNXR592_i: 1-(5-phospho-D-ribosyl)-5-amino-4-imidazolecarboxylate carboxy-lyase | 2 H(+) + 5-amino-1-(5-phosphonato-D-ribosyl)imidazole-4-carboxylate <-> CO(2) + 5-amino-1-(5-phosphonato-D-ribosyl)imidazol-3-ium | intracellular | 4.1.1.21 | Bcade2 [BC1G_15666] | -
MNXR5297_i: Urea amidohydrolase | 2 H(+) + urea + H2O <-> CO(2) + 2 NH4(+) | intracellular | 3.5.1.5 | BCIN_05g01810 [BC1G_13063] | -
MNXR5248_i: (S)-ureidoglycolate amidohydrolase (decarboxylating) | 2 H(+) + H2O + (-)-ureidoglycolate <-> CO(2) + 2 NH4(+) + glyoxylate | intracellular | 3.5.3.19 | Bcdal3 [BC1G_03694] | -
MNXR714_i: AMP aminohydrolase | H(+) + AMP + H2O <-> IMP(2-) + NH4(+) | intracellular | 3.5.4.17, 3.5.4.6 | Bcamd1 [BC1G_14173] | -
MNXR54990_i: IMP:L-aspartate ligase (GDP-forming) | H(+) + IMP(2-) + L-aspartate(1-) + GTP <-> 2 H(+) + GDP(2-) + N(6)-(1,2-dicarboxylatoethyl)-AMP(4-) + phosphate | intracellular | 6.3.4.4 | Bcade12 [BC1G_07167] | -
MNXR514_i: N6-(1,2-dicarboxyethyl)AMP AMP-lyase (fumarate-forming) | AMP + fumarate(2-) <-> N(6)-(1,2-dicarboxylatoethyl)-AMP(4-) | intracellular | 4.3.2.2 | Bcade13 [BC1G_04985] | -
MNXR55568_i: ATP:GMP phosphotransferase | H(+) + GMP(3-) + ATP <-> GDP(2-) + ADP | intracellular | 2.7.4.8 | Bcguk1 [BC1G_03844] | -
MNXR55757_i: ATP:GDP phosphotransferase | H(+) + GTP + ADP <-> ATP + GDP(2-) | intracellular | 2.7.4.6, 2.7.4.8 | Bcpic7 [BC1G_05305] | -
MNXR3100_i: IMP:NAD+ oxidoreductase | H(+) + NADH(2-) + 5'-xanthylate(2-) <-> IMP(2-) + H2O + NAD(+) | intracellular | 1.1.1.205 | BCIN_05g08280 [BC1G_13131] | -
MNXR3904_i: Inosine 5'-triphosphate pyrophosphohydrolase | H2O + ITP(3-) <-> H(+) + diphosphate(3-) + IMP(2-) | intracellular | 3.6.1.-, 3.6.1.19, 3.6.1.8 | Bcham1 [BC1G_06081] | -
MNXR3099_i: IMP 1,2-hydrolase (decyclizing) | IMP(2-) + H2O <-> 5-formamido-1-(5-phospho-D-ribosyl)imidazole-4-carboxamide(2-) | intracellular | 2.1.2.3, 3.5.4.10 | BCIN_01g09580 [BC1G_08339] | -
MNXR588_i: 10-Formyltetrahydrofolate:5'-phosphoribosyl-5-amino-4-imidazolecarboxamide formyltransferase | 10-formyltetrahydrofolate(2-) + 5-amino-1-(5-phospho-D-ribosyl)imidazole-4-carboxamide(2-) <-> 5-formamido-1-(5-phospho-D-ribosyl)imidazole-4-carboxamide(2-) + (6S)-5,6,7,8-tetrahydrofolate | intracellular | 2.1.2.3 | BCIN_01g09580 [BC1G_08339] or Bcade8 [BC1G_00086] or BCIN_04g03040 [BC1G_04451] | -
MNXR589_i: 5-formaminoimidazole-4-carboxamide-1-beta-D-ribofuranosyl 5'-monophosphate synthetase | ATP + 5-amino-1-(5-phospho-D-ribosyl)imidazole-4-carboxamide(2-) + formate <-> 5-formamido-1-(5-phospho-D-ribosyl)imidazole-4-carboxamide(2-) + ADP + phosphate | intracellular | 6.3.4.- | BCIN_01g09580 [BC1G_08339] | -
MNXR2551_i: 10-Formyltetrahydrofolate:5'-phosphoribosylglycinamide formyltransferase | H(+) + N(2)-formyl-N(1)-(5-phospho-D-ribosyl)glycinamide(2-) + (6S)-5,6,7,8-tetrahydrofolate <-> 10-formyltetrahydrofolate(2-) + N(1)-(5-phospho-D-ribosyl)glycinamide(1-) | intracellular | 2.1.2.2 | Bcade8 [BC1G_00086] or BCIN_04g03040 [BC1G_04451] or BCIN_01g09580 [BC1G_08339] | -
MNXR4421_i: 5-Phospho-D-ribosylamine:glycine ligase (ADP-forming) | H(+) + N(1)-(5-phospho-D-ribosyl)glycinamide(1-) + ADP + phosphate <-> glycine + ATP + 5-phosphonato-D-ribosylaminium(1-) | intracellular | 6.3.4.13 | Bcade5 [BC1G_00842] | -
MNXR485_i: ATP diphosphate-lyase (cyclizing; 3',5'-cyclic-AMP-forming) | ATP <-> diphosphate(3-) + 3',5'-cyclic AMP(1-) | intracellular | 4.6.1.1 | Bac [BC1G_02865] | -
MNXR4127_i: adenosine 3',5'-phosphate 5'-nucleotidohydrolase | H2O + 3',5'-cyclic AMP(1-) <-> H(+) + AMP | intracellular | 3.1.4.17, 3.1.4.53 | Bcpde2 [BC1G_08417] | -
MNXR59150_i: ATP:polynucleotide adenylyltransferase | ATP + A 3'-phosphopolynucleotide <-> diphosphate(3-) + A 3'-phosphopolynucleotide | intracellular | 2.7.7.19, 2.7.7.48, 2.7.7.6 | Bcrpa49 [BC1G_00908] or Bcrpb11 [BC1G_01399] or Bcrpb10 [BC1G_01644] or Bcrpc34 [BC1G_01741] or Bcrpc40 [BC1G_02233] or Bcrpc82 [BC1G_02471] or Bcrpa12 [BC1G_03055] or Bcrpb8 [BC1G_03170] or Bcrpc10 [BC1G_03330] or BC1G_04121 or Bcret1 [BC1G_04122] or Bcrpo26 [BC1G_04735] or BCIN_01g01780 [BC1G_05927] or Bcrpc19 [BC1G_06580] or Bcrpb3 [BC1G_07087] or Bcrpc25 [BC1G_08024] or BCIN_12g03590 [BC1G_08730] or Bcrpb2 [BC1G_09004] or Bcrpc11 [BC1G_09901] or Bcrpa43 [BC1G_10021] or Bcrpo31 [BC1G_10593] or Bcrpb9 [BC1G_10911] or Bcrpb4 [BC1G_12406] or Bcrpo21 [BC1G_12445] or Bcrpa190 [BC1G_12809] or Bcrpb7 [BC1G_13674] or Bcrpb5 [BC1G_14664] or Bcrpa135 [BC1G_14991] | -
MNXR59156_i: GTP:RNA guanylyltransferase (DNA-directed) | A 3'-phosphopolynucleotide + GTP <-> diphosphate(3-) + A 3'-phosphopolynucleotide | intracellular | 2.7.7.48, 2.7.7.6 | Bcrpa49 [BC1G_00908] or Bcrpb11 [BC1G_01399] or Bcrpb10 [BC1G_01644] or Bcrpc34 [BC1G_01741] or Bcrpc40 [BC1G_02233] or Bcrpc82 [BC1G_02471] or Bcrpa12 [BC1G_03055] or Bcrpb8 [BC1G_03170] or Bcrpc10 [BC1G_03330] or BC1G_04121 or Bcret1 [BC1G_04122] or Bcrpo26 [BC1G_04735] or BCIN_01g01780 [BC1G_05927] or Bcrpc19 [BC1G_06580] or Bcrpb3 [BC1G_07087] or Bcrpc25 [BC1G_08024] or BCIN_12g03590 [BC1G_08730] or Bcrpb2 [BC1G_09004] or Bcrpc11 [BC1G_09901] or Bcrpa43 [BC1G_10021] or Bcrpo31 [BC1G_10593] or Bcrpb9 [BC1G_10911] or Bcrpb4 [BC1G_12406] or Bcrpo21 [BC1G_12445] or Bcrpa190 [BC1G_12809] or Bcrpb7 [BC1G_13674] or Bcrpb5 [BC1G_14664] or Bcrpa135 [BC1G_14991] | -
MNXR14582_i: Deoxyadenosine 5'-triphosphate:DNA deoxynucleotidyltransferase (DNA-directed) | diphosphate(3-) + DNA <-> dATP + DNA | intracellular | 2.7.7.7 | Bcpol31 [BC1G_01405] or Bcpri1 [BC1G_05347] or BCIN_13g02450 [BC1G_05988] or Bcpol1 [BC1G_08158] or Bcpol12 [BC1G_08381] or Bcpri2 [BC1G_08429] or Bcpol3 [BC1G_08927] or BCIN_02g07590 [BC1G_10334] or BCIN_12g01680 [BC1G_11494] or Bcdpb2 [BC1G_12995] or Bcmip1 [BC1G_11008] or Bcrev3 [BC1G_15151] | -
MNXR59224_i: dATP:pyruvate 2-O-phosphotransferase | pyruvate + dATP <-> H(+) + dADP + phosphoenolpyruvate | intracellular | 2.7.1.40 | Bcpic7 [BC1G_05305] | -
MNXR55886_i: 2'-Deoxyadenosine 5'-diphosphate:oxidized-thioredoxin 2'-oxidoreductase | thioredoxin + ADP <-> thioredoxin disulfide + H2O + dADP | intracellular | 1.17.4.1 | BCIN_04g06740 [BC1G_12274] or BCIN_08g01360 [BC1G_12690] | -
MNXR55198_i: ATP:dAMP phosphotransferase | dADP + ADP <-> ATP + dAMP | intracellular | 2.7.4.11, 2.7.4.3 | BCIN_05g03250 [BC1G_01504] or Bcadk1 [BC1G_02463] | -
MNXR55765_i: ATP:dADP phosphotransferase | ATP + dADP <-> dATP + ADP | intracellular | 2.7.4.6 | Bcpic7 [BC1G_05305] | -
MNXR59293_i: dGTP:pyruvate 2-O-phosphotransferase | pyruvate + dGTP(3-) <-> H(+) + dGDP + phosphoenolpyruvate | intracellular | 2.7.1.40 | Bcpic7 [BC1G_05305] | -
MNXR55762_i: ATP:dGDP phosphotransferase | H(+) + ATP + dGDP <-> dGTP(3-) + ADP | intracellular | 2.7.4.6 | Bcpic7 [BC1G_05305] | -
MNXR14583_i: Deoxyguanosine 5'-triphosphate:DNA deoxynucleotidyltransferase (DNA-directed) | diphosphate(3-) + DNA <-> dGTP(3-) + DNA | intracellular | 2.7.7.7 | Bcpol31 [BC1G_01405] or Bcpri1 [BC1G_05347] or BCIN_13g02450 [BC1G_05988] or Bcpol1 [BC1G_08158] or Bcpol12 [BC1G_08381] or Bcpri2 [BC1G_08429] or Bcpol3 [BC1G_08927] or BCIN_02g07590 [BC1G_10334] or BCIN_12g01680 [BC1G_11494] or Bcdpb2 [BC1G_12995] or Bcmip1 [BC1G_11008] or Bcrev3 [BC1G_15151] | -
MNXR54984_i: AMP:diphosphate phospho-D-ribosyltransferase | adenine + 5-phosphoribosyl diphosphate <-> diphosphate(3-) + AMP | intracellular | 2.4.2.7, 2.4.2.8 | BCIN_05g00480 [BC1G_10809] | -
MNXR2788_i: Xanthosine-5'-phosphate:ammonia ligase (AMP-forming) | 2 H(+) + diphosphate(3-) + GMP(3-) + AMP <-> NH4(+) + 5'-xanthylate(2-) + ATP | intracellular | 6.3.4.1, 6.3.5.2 | Bcgua1 [BC1G_03578] | -
MNXR1403_i: Deoxyadenosine aminohydrolase | H(+) + H2O + 2'-deoxyadenosine <-> NH4(+) + 2'-deoxyinosine | intracellular | 3.5.4.17, 3.5.4.4 | Bcaah1 [BC1G_02118] or BCIN_08g01430 [BC1G_07920] | -
MNXR466_i: Adenosine aminohydrolase | H(+) + H2O + adenosine <-> NH4(+) + inosine | intracellular | 3.5.4.4 | Bcaah1 [BC1G_02118] or BCIN_08g01430 [BC1G_07920] | -
MNXR2844_i: Guanine aminohydrolase | H(+) + H2O + guanine <-> NH4(+) + 9H-xanthine | intracellular | 3.5.4.3 | BCIN_11g05740 [BC1G_12091] or BCIN_01g00650 [BC1G_14331] | -
MNXR5352_i: Xanthine:oxygen oxidoreductase | hydrogen peroxide + 7,9-dihydro-1H-purine-2,6,8(3H)-trione <-> 9H-xanthine + H2O + dioxygen | intracellular | 1.17.3.2 | BCIN_12g02310 [BC1G_03118] | -
MNXR5351_i: Hypoxanthine:oxygen oxidoreductase | H2O + hypoxanthine + dioxygen <-> 9H-xanthine + hydrogen peroxide | intracellular | 1.17.1.4, 1.17.3.2, 1.2.3.11 | BCIN_12g02310 [BC1G_03118] | -
MNXR3054_i: hypoxanthine:NAD+ oxidoreductase | H2O + hypoxanthine + NAD(+) <-> H(+) + NADH(2-) + 9H-xanthine | intracellular | 1.1.1.204, 1.17.1.4 | BCIN_12g02310 [BC1G_03118] | -
MNXR5348_i: xanthine:NAD+ oxidoreductase | H(+) + NADH(2-) + 7,9-dihydro-1H-purine-2,6,8(3H)-trione <-> 9H-xanthine + H2O + NAD(+) | intracellular | 1.1.1.204, 1.17.1.4 | BCIN_12g02310 [BC1G_03118] | -
MNXR8992_i: urate,NADH:oxygen oxidoreductase (5-hydroxyisourate forming) | H(+) + NADH(2-) + dioxygen + 7,9-dihydro-1H-purine-2,6,8(3H)-trione <-> 5-hydroxyisouric acid + H2O + NAD(+) | intracellular | 1.14.13.113 | BCIN_03g06830 [BC1G_06199] | -
MNXR7357_i: Urate:oxygen oxidoreductase | H2O + dioxygen + 7,9-dihydro-1H-purine-2,6,8(3H)-trione <-> 5-hydroxyisouric acid + hydrogen peroxide | intracellular | 1.7.3.3 | BCIN_03g06830 [BC1G_06199] | -
MNXR3896_i: XTP pyrophosphohydrolase | H(+) + diphosphate(3-) + 5'-xanthylate(2-) <-> XTP(3-) + H2O | intracellular | 3.6.1.-, 3.6.1.19 | Bcham1 [BC1G_06081] | -
MNXR4764_i: ATP:sulfate adenylyltransferase | H(+) + ATP + sulfate <-> diphosphate(3-) + adenosine 5'-phosphosulfate | intracellular | 2.7.7.4 | Bcmet3 [BC1G_12242] | -
MNXR14853_i: APS:ATP adenylyltransferase | P(1),P(4)-bis(5'-adenosyl) tetraphosphate(4-) + sulfate <-> adenosine 5'-phosphosulfate + ATP | intracellular | 2.7.7.53 | BCIN_10g01090 [BC1G_05127] | -
MNXR513_i: ATP:adenylylsulfate 3'-phosphotransferase | H(+) + 3'-phosphoadenosine-5'-phosphosulfate + ADP <-> adenosine 5'-phosphosulfate + ATP | intracellular | 2.7.1.25 | Bcmet14 [BC1G_09677] or Bcmet22 [BC1G_04286] | -
MNXR3897_i: GTP diphosphohydrolase (diphosphate-forming) | H2O + GTP <-> H(+) + diphosphate(3-) + GMP(3-) | intracellular | 3.5.4.25, 3.6.1.19, 3.6.1.55, 3.6.1.8, 3.6.1.9 | Bcham1 [BC1G_06081] | -
MNXR4130_i: Guanosine 3',5'-cyclic phosphate 5'-nucleotidohydrolase | H2O + 3',5'-cyclic GMP(1-) <-> H(+) + GMP(3-) | intracellular | 3.1.4.17, 3.1.4.35 | Bcpde2 [BC1G_08417] | -
MNXR55611_i: GMP:diphosphate 5-phospho-alpha-D-ribosyltransferase | guanine + 5-phosphoribosyl diphosphate <-> diphosphate(3-) + GMP(3-) | intracellular | 2.4.2.22, 2.4.2.7, 2.4.2.8 | BCIN_05g00480 [BC1G_10809] | -
MNXR55792_i: 2'-Deoxyinosine-5'-triphosphate pyrophosphohydrolase | dITP + H2O <-> H(+) + diphosphate(3-) + dIMP | intracellular | 3.6.1.-, 3.6.1.19 | Bcham1 [BC1G_06081] | -
MNXR2843_i: GTP diphosphate-lyase (cyclizing; 3',5'-cyclic-GMP-forming) | diphosphate(3-) + 3',5'-cyclic GMP(1-) <-> GTP | intracellular | 4.6.1.1, 4.6.1.2 | Bac [BC1G_02865] | -
MNXR54985_i: 1-(5'-Phosphoribosyl)-5-amino-4-imidazolecarboxamide:pyrophosphate phosphoribosyltransferase | 5-phosphoribosyl diphosphate + 5-amino-4-imidazolecarboxyamide <-> diphosphate(3-) + 5-amino-1-(5-phospho-D-ribosyl)imidazole-4-carboxamide(2-) | intracellular | 2.4.2.7 | BCIN_05g00480 [BC1G_10809] | -
MNXR515_i: 1-(5'-Phosphoribosyl)-5-amino-4-(N-succinocarboxamide)-imidazole AMP-lyase | (2S)-2-[5-amino-1-(5-O-phosphonato-beta-D-ribosyl)imidazole-4-carboxamido]succinate <-> 5-amino-1-(5-phospho-D-ribosyl)imidazole-4-carboxamide(2-) + fumarate(2-) | intracellular | 4.3.2.2 | Bcade13 [BC1G_04985] | -
MNXR55861_i: ATP:D-ribose-5-phosphate diphosphotransferase | H(+) + AMP + 5-phosphoribosyl diphosphate <-> ATP + D-ribose 5-phosphate | intracellular | 2.7.6.1 | Bcprs1 [BC1G_01045] or Bcprs5 [BC1G_01835] or BCIN_04g05060 [BC1G_04262] | -
MNXR55844_i: D-Ribose 1,5-phosphomutase | alpha-D-ribose 1-phosphate(2-) <-> D-ribose 5-phosphate | intracellular | 5.4.2.2, 5.4.2.7 | BCIN_11g02490 [BC1G_04759] | -
MNXR54983_i: ADP-ribose ribophosphohydrolase | H2O + ADP-D-ribose <-> 2 H(+) + AMP + D-ribose 5-phosphate | intracellular | 3.6.1.-, 3.6.1.13, 3.6.1.21, 3.6.1.53 | Bcysa1 [BC1G_07853] | -
MNXR4425_i: 1-(5-Phosphoribosyl)-5-amino-4-carboxyimidazole:L-aspartate ligase (ADP-forming) | H(+) + (2S)-2-[5-amino-1-(5-O-phosphonato-beta-D-ribosyl)imidazole-4-carboxamido]succinate + ADP + phosphate <-> ATP + L-aspartate(1-) + 5-amino-1-(5-phosphonato-D-ribosyl)imidazole-4-carboxylate | intracellular | 6.3.2.6 | Bcade1 [BC1G_15142] | -
MNXR479_i: ATP:AMP phosphotransferase | AMP + ATP <-> 2 ADP | intracellular | 2.7.4.3 | BCIN_05g03250 [BC1G_01504] or Bcadk1 [BC1G_02463] | -
MNXR486_i: ATP:adenosine 5'-phosphotransferase | H(+) + AMP + ADP <-> adenosine + ATP | intracellular | 2.7.1.20, 2.7.1.74 | Bcado1 [BC1G_06571] | -
MNXR3880_i: Adenosine 5'-monophosphate phosphohydrolase | adenosine + phosphate <-> AMP + H2O | intracellular | 3.1.3.1, 3.1.3.2, 3.1.3.31, 3.1.3.5, 3.1.3.6, 3.6.1.11, 3.6.1.5, 3.6.1.9 | Bcado1 [BC1G_06571] | -
MNXR55024_i: Allantoin amidohydrolase | H2O + Allantoin <-> H(+) + allantoate | intracellular | 3.5.2.5 | Bcdal1 [BC1G_08047] | -
MNXR665_i: Allantoate amidinohydrolase | H2O + allantoate <-> urea + (-)-ureidoglycolate | intracellular | 3.5.3.4 | Bcdal2 [BC1G_09375] | -
MNXR55609_i: guanosine 3'-diphosphate 5'-triphosphate 5'-phosphohydrolase | 2 H(+) + guanosine 3',5'-bis(diphosphate) + phosphate <-> H(+) + guanosine 3'-diphosphate 5'-triphosphate + H2O | intracellular | 3.6.1.11, 3.6.1.40 | Bcppx1 [BC1G_07419] | -
MNXR886_i: ADP:ATP adenylyltransferase | H(+) + ATP + ADP <-> P(1),P(4)-bis(5'-adenosyl) tetraphosphate(4-) + phosphate | intracellular | 2.7.7.53 | BCIN_10g01090 [BC1G_05127] | -
MNXR7026_i: P1,P3-bis(5'-adenosyl)-triphosphate adenylohydrolase | H2O + P(1),P(3)-bis(5'-adenosyl) triphosphate(4-) <-> 2 H(+) + AMP + ADP | intracellular | 3.6.1.29 | Bchnt2 [BC1G_12599] | -
MNXR883_i: ATP:ADP phosphatransferase | ATP + ADP <-> ATP + ADP | intracellular | 2.4.2.12, 2.7.4.6, 3.6.4.10 | Bcpic7 [BC1G_05305] | -